Organism: Zea mays
Source: MapMan bin assignment (PLAZA 5.0)

Genes assigned to this bin (2):
- LOC100194257 (uncharacterized LOC100194257)
- LOC100282341 (Probable bifunctional methylthioribulose-1-phosphate dehydratase/enolase-phosphatase E1)

MapMan bin: Amino acid metabolism > biosynthesis > aspartate family > aspartate-derived amino acids > methionine > salvage pathway > trifunctional methylthioribulose-1-phosphate dehydratase/enolase/phosphatase (DEP)
Identifier: 4.1.2.2.6.4.4
Parent bin: Amino acid metabolism > biosynthesis > aspartate family > aspartate-derived amino acids > methionine > salvage pathway
